Acetyl-CoA biosynthesis in Corynebacterium pseudopelargi

Class: Metabolic intermediate biosynthesis. Proteins placed by automatic annotation (unreviewed entries).

Sub-pathway: acetyl-CoA from acetate
Step 1 of 2: acetate kinase (EC 2.7.2.1). Genes: ackA (CPPEL_01360, A0A3G6IS35)
  acetate + ATP = acetyl phosphate + ADP [RHEA:11352]
